Organism: Siminovitchia acidinfaciens. Proteins placed by automatic annotation (unreviewed entries).

Sub-pathway: CoA from (R)-pantothenate
Step 1 of 5: pantothenate kinase (EC 2.7.1.33). Genes: coaX (D4T97_019505, A0A429XTR2)
  (R)-pantothenate + ATP = (R)-4'-phosphopantothenate + ADP + H(+) [RHEA:16373]
Step 3 of 5: phosphopantothenoylcysteine decarboxylase (EC 4.1.1.36); phosphopantothenate--cysteine ligase (CTP) (EC 6.3.2.5). Genes: coaBC (D4T97_009370, A0A429Y2J6)
  N-[(R)-4-phosphopantothenoyl]-L-cysteine + H(+) = (R)-4'-phosphopantetheine + CO2 [RHEA:16793]
  (R)-4'-phosphopantothenate + L-cysteine + CTP = N-[(R)-4-phosphopantothenoyl]-L-cysteine + CMP + diphosphate + H(+) [RHEA:19397]
Step 4 of 5: pantetheine-phosphate adenylyltransferase (EC 2.7.7.3). Genes: coaD (D4T97_009060, A0A429Y2A7)
  (R)-4'-phosphopantetheine + ATP + H(+) = 3'-dephospho-CoA + diphosphate [RHEA:19801]
Step 5 of 5: dephospho-CoA kinase (EC 2.7.1.24). Genes: coaE (D4T97_006140, A0A429Y4Q1)
  3'-dephospho-CoA + ATP = ADP + CoA + H(+) [RHEA:18245]

Pathway: coenzyme A biosynthesis (cofactor biosynthesis) in Siminovitchia acidinfaciens.
